Gluconeogenesis in Allobosea vaviloviae

Class: Carbohydrate biosynthesis. Proteins placed by automatic annotation (unreviewed entries).

Member: glucose-6-phosphate isomerase (EC 5.3.1.9). Genes: pgi (AE618_15495, A0A0N1N385)
  alpha-D-glucose 6-phosphate = beta-D-fructose 6-phosphate [RHEA:11816]
Member: triose-phosphate isomerase (EC 5.3.1.1). Genes: tpiA (AE618_22305, A0A0N0M978), tpiA (BHK69_20120, A0A1D7U4Y8)
  D-glyceraldehyde 3-phosphate = dihydroxyacetone phosphate [RHEA:18585]
Member: phosphoenolpyruvate carboxykinase (ATP) (EC 4.1.1.49). Genes: pckA (AE618_16905, A0A0N1F3C5), pckA (BHK69_05110, A0A1D7TXT9)
  oxaloacetate + ATP = phosphoenolpyruvate + ADP + CO2 [RHEA:18617]
Member: pyruvate carboxylase (EC 6.4.1.1). Genes: BHK69_29915 (A0A1D7UC54)
  hydrogencarbonate + pyruvate + ATP = oxaloacetate + ADP + phosphate + H(+) [RHEA:20844]
